# Nutrient uptake > metal homeostasis > copper > regulation > bHLH-Ib-class iron/copper homeostasis regulator

Organism: Carpinus fangiana
Source: MapMan bin assignment (PLAZA 5.0)

Genes assigned to this bin (3):
- Cfa020009
- Cfa020011
- Cfa020502

Identifier: 25.4.3.1.3
Parent bin: Nutrient uptake > metal homeostasis > copper > regulation
